D-alanine biosynthesis in Planosporangium mesophilum

Class: Amino-acid biosynthesis. Proteins placed by automatic annotation (unreviewed entries).

Sub-pathway: D-alanine from L-alanine
Step 1 of 1: alanine racemase (EC 5.1.1.1). Genes: alr (Pme01_38090, A0A8J3TE82)
  L-alanine = D-alanine [RHEA:20249]
